# Solute transport > carrier-mediated transport > TOC superfamily > transport protein (TSUP)

Organism: Miscanthus sinensis
Source: MapMan bin assignment (PLAZA 5.0)

Genes assigned to this bin (11):
- Misin03G146700
- Misin04G111300
- Misin01G095700
- Misin03G146500
- Misin04G164500
- Misin03G146600
- Misin03G146400
- Misin05G297100
- Misin01G096100
- Misin06G292700
- Misin03G099900

Identifier: 24.2.6.2
Parent bin: Solute transport > carrier-mediated transport > TOC superfamily
